A KEGG organism pathway
Organism: Kineothrix sedimenti (Prokaryotes > Bacteria > Clostridia > Kineothrix)
Projected from a reference pathway through KEGG orthologs, so not all of it need apply to this organism.
Only part of this genome's gene assignments is listed here.

[Reactions]
- Glycerol => sn-Glycerol 3-phosphate. ATP + Glycerol <=> ADP + sn-Glycerol 3-phosphate (R00847, EC 2.7.1.30). Catalysed by glycerol kinase: glpK (V6984_04305), glpK (V6984_19395).
- Digalactosyl-diacylglycerol => 1,2-Diacyl-3-beta-D-galactosyl-sn-glycerol. Digalactosyl-diacylglycerol + H2O <=> 1,2-Diacyl-3-beta-D-galactosyl-sn-glycerol + D-Galactose (R04470, EC 3.2.1.22). Catalysed by alpha-galactosidase: melA (V6984_07085); alpha-galactosidase: V6984_19390.
- Glycerone => Glycerone phosphate. Phosphoenolpyruvate + Glycerone <=> Pyruvate + Glycerone phosphate (R01012, EC 2.7.1.121). Catalysed by phosphoenolpyruvate---glycerone phosphotransferase subunit DhaK: V6984_06595, V6984_21120.
- Acyl-[acyl-carrier protein] => Acyl phosphate. Acyl-[acyl-carrier protein] + Orthophosphate <=> Acyl phosphate + Acyl-carrier protein (R12240, EC 2.3.1.274). Catalysed by phosphate acyltransferase: plsX (V6984_12790).

Name of this pathway: Glycerolipid metabolism - Kineothrix sedimenti
KEGG pathway ksi00561
Class: Metabolism > Lipid metabolism
